Organism: Bifidobacterium magnum. Proteins placed by automatic annotation (unreviewed entries).

Member: tRNA (guanine(46)-N(7))-methyltransferase (EC 2.1.1.33). Genes: trmB (BMAGN_0367, A0A087BBK6)
  guanosine(46) in tRNA + S-adenosyl-L-methionine = N(7)-methylguanosine(46) in tRNA + S-adenosyl-L-homocysteine [RHEA:42708]

Pathway: N(7)-methylguanine-tRNA biosynthesis (trna modification) in Bifidobacterium magnum.
